Fructose and mannose metabolism in Lactobacillus kefiranofaciens ZW3
Subsystem of AGORA2 Lactobacillus kefiranofaciens ZW3, a genome-scale metabolic model of Lactobacillus kefiranofaciens ZW3, version 2.01. It holds 7 reactions and 6 genes.
Reactions are grouped by the subsystem they have in other AGORA2 strains.

reaction | equation | compartment | EC | gene rule | PMID
FBA2: D-Fructose 1-Phosphate D-Glyceraldehyde-3-Phosphate-Lyase | D-Fructose 1-phosphate ⇌ Dihydroxyacetone phosphate + D-Glyceraldehyde | cytoplasm | 4.1.2.13 | WANG_RS01205 | -
HEX4: Hexokinase (D-Mannose:ATP) | ATP + D-Mannose → ADP + proton + D-Mannose 6-phosphate | cytoplasm | 2.7.1.1, 2.7.1.7 | - | -
MAN6PI: Mannose-6-Phosphate Isomerase | D-Mannose 6-phosphate ⇌ D-Fructose 6-phosphate | cytoplasm | 5.3.1.8 | WANG_RS04980 | -
F6PE4PL: D-Fructose-6-phosphate D-erythrose-4-phosphate-lyase | D-Fructose 6-phosphate + hydrogenphosphate → Acetyl phosphate + D-Erythrose 4-phosphate + Water | cytoplasm | 4.1.2.22 | WANG_RS05635 | -
SBTPD: sorbitol-6-phosphate dehydrogenase | Nicotinamide adenine dinucleotide + D-Sorbitol 6-phosphate ⇌ D-Fructose 6-phosphate + proton + Nicotinamide adenine dinucleotide - reduced | cytoplasm | 1.1.1.140 | WANG_RS08695 | -
HEX7: Hexokinase (D-Fructose:ATP) | ATP + D-Fructose → ADP + D-Fructose 6-phosphate + proton | cytoplasm | 2.7.1.1, 2.7.1.4 | - | -
MANA4: Alpha-galactosidase (EC 3.2.1.22) | Water + mannotriose (beta-1,4) ⇌ D-Galactose + Melibiose | cytoplasm | 3.2.1.22 | WANG_RS01160 or WANG_RS01760 | -